Organism: Thioclava indica. Proteins placed by automatic annotation (unreviewed entries).

Sub-pathway: CoA from (R)-pantothenate
Step 1 of 5: pantothenate kinase (EC 2.7.1.33). Genes: coaX (DT23_00430, A0A074JY95)
  (R)-pantothenate + ATP = (R)-4'-phosphopantothenate + ADP + H(+) [RHEA:16373]
Step 3 of 5: phosphopantothenoylcysteine decarboxylase (EC 4.1.1.36); phosphopantothenate--cysteine ligase (CTP) (EC 6.3.2.5). Genes: coaBC (DT23_04810, A0A074K746)
  N-[(R)-4-phosphopantothenoyl]-L-cysteine + H(+) = (R)-4'-phosphopantetheine + CO2 [RHEA:16793]
  (R)-4'-phosphopantothenate + L-cysteine + CTP = N-[(R)-4-phosphopantothenoyl]-L-cysteine + CMP + diphosphate + H(+) [RHEA:19397]
Step 4 of 5: pantetheine-phosphate adenylyltransferase (EC 2.7.7.3). Genes: coaD (DT23_03470, A0A074KG83)
  (R)-4'-phosphopantetheine + ATP + H(+) = 3'-dephospho-CoA + diphosphate [RHEA:19801]
Step 5 of 5: dephospho-CoA kinase (EC 2.7.1.24). Genes: coaE (DT23_10760, A0A074JTN1)
  3'-dephospho-CoA + ATP = ADP + CoA + H(+) [RHEA:18245]

Pathway: coenzyme A biosynthesis (cofactor biosynthesis) in Thioclava indica.
